Cobalamine/B12 biosynthesis in Candidatus Nitrosacidococcus tergens

Genome GCF_902810445.1 (Gammaproteobacteria); 1 of 24 orthologous groups present.

- CysG, Uroporphyrinogen-III C-methyltransferase (COG0007; EC 2.1.1.107): NSCAC_RS03925 (WP_197745106.1, 465 aa)
  uroporphyrinogen III + 2 S-adenosyl-L-methionine = precorrin-2 + 2 S-adenosyl-L-homocysteine + H(+)
Not found in this genome: CobF (COG2243), CobJ (COG1010), CobM (COG2875), CobK (COG2099), CobL (COG2241), CobL (COG2242), CobH (COG2082), CobB (COG1797), CobN (COG1429), CobT2 (COG4547), BtuR (COG2109), PduO (COG2096), CobQ (COG1492), CbiB (COG1270), CobY (COG2266), CobU (COG2087), CobS (COG0368), CbiK (COG4822), SirB (COG2138), CbiG (COG2073), CbiD (COG1903), CobT (COG2038), CbiZ (COG1865)
